A KEGG organism pathway
Organism: Pseudarthrobacter sulfonivorans (Prokaryotes > Bacteria > Actinomycetota > Pseudarthrobacter)
Genes are placed on KEGG's reference pathway by orthology. The organism may not use every step.

Reaction sequence 1
Step 1: L-Glutamate => N-Acetyl-L-glutamate. Acetyl-CoA + L-Glutamate <=> CoA + N-Acetyl-L-glutamate (R00259, EC 2.3.1.1). Catalysed by amino-acid N-acetyltransferase: AU252_08770; glutamate N-acetyltransferase / amino-acid N-acetyltransferase: AU252_02900; N-acetylglutamate synthase: AU252_20860.
Step 2: N-Acetyl-L-glutamate => N-Acetyl-L-glutamate 5-phosphate. ATP + N-Acetyl-L-glutamate <=> ADP + N-Acetyl-L-glutamate 5-phosphate (R02649, EC 2.7.2.8). Catalysed by acetylglutamate kinase: AU252_02895.
Step 3: N-Acetyl-L-glutamate 5-phosphate => N-Acetyl-L-glutamate 5-semialdehyde. N-Acetyl-L-glutamate 5-semialdehyde + Orthophosphate + NADP+ <=> N-Acetyl-L-glutamate 5-phosphate + NADPH + H+ (R03443, EC 1.2.1.38). Catalysed by N-acetyl-gamma-glutamyl-phosphate reductase: AU252_02905.
Step 4: N-Acetyl-L-glutamate 5-semialdehyde => N-Acetylornithine. N-Acetylornithine + 2-Oxoglutarate <=> N-Acetyl-L-glutamate 5-semialdehyde + L-Glutamate (R02283, EC 2.6.1.11). Catalysed by acetylornithine/N-succinyldiaminopimelate aminotransferase: argD (AU252_02890).
Step 5: N-Acetylornithine <=> L-Ornithine. N-Acetylornithine + L-Glutamate <=> L-Ornithine + N-Acetyl-L-glutamate (R02282, EC 2.3.1.35). Catalysed by glutamate N-acetyltransferase / amino-acid N-acetyltransferase: AU252_02900.

Reaction sequence 2
Step 1: Carbamoyl phosphate + L-Ornithine => L-Citrulline. Carbamoyl phosphate + L-Ornithine <=> Orthophosphate + L-Citrulline (R01398, EC 2.1.3.3). Catalysed by ornithine carbamoyltransferase: AU252_02885.
Step 2: L-Citrulline + L-Aspartate => N-(L-Arginino)succinate. ATP + L-Citrulline + L-Aspartate <=> AMP + Diphosphate + N-(L-Arginino)succinate (R01954, EC 6.3.4.5). Catalysed by argininosuccinate synthase: AU252_02875.
Step 3: N-(L-Arginino)succinate => L-Arginine + Fumarate. N-(L-Arginino)succinate <=> Fumarate + L-Arginine (R01086, EC 4.3.2.1). Catalysed by argininosuccinate lyase: AU252_02870, AU252_13350.

Further reactions
Ammonia => L-Glutamine. ATP + L-Glutamate + Ammonia <=> ADP + Orthophosphate + L-Glutamine (R00253, EC 6.3.1.2). Catalysed by glutamine synthetase: AU252_02395, AU252_02415, AU252_13155, AU252_13215.
L-Arginine => L-Ornithine + Urea. L-Arginine + H2O <=> L-Ornithine + Urea (R00551, EC 3.5.3.1). Catalysed by arginase: AU252_14065.
L-Glutamate <=> Ammonia. L-Glutamate + NAD+ + H2O <=> 2-Oxoglutarate + Ammonia + NADH + H+ (R00243, EC 1.4.1.2). Catalysed by glutamate dehydrogenase: AU252_10845, AU252_18290.
L-Glutamate <=> Ammonia. L-Glutamate + NADP+ + H2O <=> 2-Oxoglutarate + Ammonia + NADPH + H+ (R00248, EC 1.4.1.4). Catalysed by glutamate dehydrogenase (NADP+): AU252_11940.
L-Glutamine => Ammonia. L-Glutamine + H2O <=> L-Glutamate + Ammonia (R00256, EC 3.5.1.2). Catalysed by glutaminase: AU252_12440; phosphoribosylformylglycinamidine synthase subunit PurQ / glutaminase: AU252_07470.
Urea => Ammonia + HCO3-. Urea + 2 H2O <=> HCO3- + 2 Ammonia (R13420, EC 3.5.1.5). Catalysed by urease subunit alpha: ureC (AU252_09835); urease subunit beta: AU252_09840; urease subunit gamma: AU252_09845.
2-Oxoglutarate => L-Glutamate. L-Alanine + 2-Oxoglutarate <=> Pyruvate + L-Glutamate (R00258, EC 2.6.1.2). Catalysed by alanine-synthesizing transaminase: AU252_17580.
2-Oxoglutarate => L-Glutamate. L-Aspartate + 2-Oxoglutarate <=> Oxaloacetate + L-Glutamate (R00355, EC 2.6.1.1). Catalysed by aspartate aminotransferase: AU252_03265, AU252_16745; aspartate aminotransferase: AU252_20480.

The pathway described above: Arginine biosynthesis - Pseudarthrobacter sulfonivorans
KEGG pathway psul00220
Class: Metabolism > Amino acid metabolism

Modules complete in this genome
Ornithine biosynthesis, glutamate => ornithine (M00028)
Arginine biosynthesis, ornithine => arginine (M00844)
